MapMan bin: Cellular respiration > oxidative phosphorylation > cytochrome c oxidase complex > accessory assembly components
Species: Setaria italica
Database: MapMan bin assignment (PLAZA 5.0)
Identifier: 2.4.5.2
Parent bin: Cellular respiration > oxidative phosphorylation > cytochrome c oxidase complex
Child terms with annotated genes: Cellular respiration > oxidative phosphorylation > cytochrome c oxidase complex > accessory assembly components > component COX11 (1); Cellular respiration > oxidative phosphorylation > cytochrome c oxidase complex > accessory assembly components > component COX14 (1); Cellular respiration > oxidative phosphorylation > cytochrome c oxidase complex > accessory assembly components > component COX15 (2); Cellular respiration > oxidative phosphorylation > cytochrome c oxidase complex > accessory assembly components > component COX16 (2); Cellular respiration > oxidative phosphorylation > cytochrome c oxidase complex > accessory assembly components > component COX17 (2); Cellular respiration > oxidative phosphorylation > cytochrome c oxidase complex > accessory assembly components > membrane insertase component COX18/Oxa1 (3); Cellular respiration > oxidative phosphorylation > cytochrome c oxidase complex > accessory assembly components > component COX19 (2); Cellular respiration > oxidative phosphorylation > cytochrome c oxidase complex > accessory assembly components > component SURF1 (1); Cellular respiration > oxidative phosphorylation > cytochrome c oxidase complex > accessory assembly components > metallochaperone component HCC/SCO1 (2)

Cellular respiration > oxidative phosphorylation > cytochrome c oxidase complex > accessory assembly components > component COX11 (1):
- Seita.9G115000

Cellular respiration > oxidative phosphorylation > cytochrome c oxidase complex > accessory assembly components > component COX14 (1):
Seita.9G029600

Cellular respiration > oxidative phosphorylation > cytochrome c oxidase complex > accessory assembly components > component COX15 (2):
Seita.6G195500, Seita.5G154600

Cellular respiration > oxidative phosphorylation > cytochrome c oxidase complex > accessory assembly components > component COX16 (2):
Seita.4G055700, Seita.9G442600

Cellular respiration > oxidative phosphorylation > cytochrome c oxidase complex > accessory assembly components > component COX17 (2):
- Seita.1G349900
- Seita.2G207400

Cellular respiration > oxidative phosphorylation > cytochrome c oxidase complex > accessory assembly components > membrane insertase component COX18/Oxa1 (3):
Seita.9G568100, Seita.9G350300, Seita.7G063200

Cellular respiration > oxidative phosphorylation > cytochrome c oxidase complex > accessory assembly components > component COX19 (2):
- Seita.3G150000
- Seita.9G539700

Cellular respiration > oxidative phosphorylation > cytochrome c oxidase complex > accessory assembly components > component SURF1 (1):
Seita.9G502300

Cellular respiration > oxidative phosphorylation > cytochrome c oxidase complex > accessory assembly components > metallochaperone component HCC/SCO1 (2):
Seita.1G080200, Seita.2G188500
